Organism: Calotropis gigantea
Source: CgiganteaCyc enzyme list, placed on PMN pathways by enzyme name (computationally predicted pathway/genome database)

Reactions in order:
1. 2 geranylgeranyl diphosphate => prephytoene diphosphate + diphosphate (EC 2.5.1.32)
   no enzyme is linked to this step in the database
2. prephytoene diphosphate => 15-cis-phytoene + diphosphate (EC 2.5.1.32)
   no enzyme is linked to this step in the database
3. 15-cis-phytoene + a plastoquinone => 15,9'-di-cis-phytofluene + a plastoquinol
   enzyme: 15-cis phytoene desaturase, encoded by CAL_G001645
4. 15,9'-di-cis-phytofluene + a plastoquinone => 9,15,9'-tri-cis-ζ-carotene + a plastoquinol
   enzyme: 15-cis phytoene desaturase, encoded by CAL_G001645
5. 9,15,9'-tri-cis-ζ-carotene <=> 9,9'-di-cis-ζ-carotene (EC 5.2.1.12; spontaneous)
   enzyme: zeta-carotene isomerase, encoded by CAL_G016682
6. 9,9'-di-cis-ζ-carotene + an electron-transfer quinone => 7,9,9'-cis-neurosporene + an electron-transfer quinol
   no enzyme is linked to this step in the database
7. 7,9,9'-cis-neurosporene + an electron-transfer quinone => prolycopene + an electron-transfer quinol
   no enzyme is linked to this step in the database
8. prolycopene => all-trans-lycopene (EC 5.2.1.13)
   enzyme: prolycopene isomerase, encoded by CAL_G010763, CAL_G014309
9. all-trans-lycopene => γ-carotene (EC 5.5.1.19)
10. γ-carotene => β-carotene (EC 5.5.1.19)
11. β-carotene + dioxygen + 2 reduced ferredoxin [iron-sulfur] cluster + 2 H+ => β-cryptoxanthin + H2O + 2 oxidized ferredoxin [iron-sulfur] cluster (EC 1.14.99.-)
   enzyme: Beta-carotene 3-hydroxylase, encoded by CAL_G008388
12. β-cryptoxanthin + dioxygen + 2 reduced ferredoxin [iron-sulfur] cluster + 2 H+ => zeaxanthin + H2O + 2 oxidized ferredoxin [iron-sulfur] cluster (EC 1.14.99.-)
   no enzyme is linked to this step in the database
13. H+ + antheraxanthin + L-ascorbate => zeaxanthin + dehydroascorbate + H2O (EC 1.10.99.3)
   enzyme: violaxanthin de-epoxidase, encoded by CAL_G011115
   follows step 14
14. zeaxanthin + 2 reduced ferredoxin [iron-sulfur] cluster + 2 H+ + dioxygen => antheraxanthin + 2 oxidized ferredoxin [iron-sulfur] cluster + H2O (EC 1.14.13.90)
   enzyme: zeaxanthin epoxidase, encoded by CAL_G001425, CAL_G018529
15. H+ + violaxanthin + L-ascorbate => antheraxanthin + dehydroascorbate + H2O (EC 1.10.99.3)
   enzyme: violaxanthin de-epoxidase, encoded by CAL_G011115
   follows step 16
16. antheraxanthin + 2 reduced ferredoxin [iron-sulfur] cluster + 2 H+ + dioxygen => violaxanthin + 2 oxidized ferredoxin [iron-sulfur] cluster + H2O (EC 1.14.13.90)
   enzyme: antheraxanthin epoxidase, encoded by CAL_G001425, CAL_G018529
   follows step 14
17. all-trans-lycopene => δ-carotene (EC 5.5.1.18)
18. δ-carotene => α-carotene (EC 5.5.1.19)
19. H+ + α-carotene + NADPH + dioxygen => zeinoxanthin + NADP+ + H2O (EC 1.14.99)
20. zeinoxanthin + a reduced [NADPH-hemoprotein reductase] + dioxygen => lutein + an oxidized [NADPH-hemoprotein reductase] + H2O (EC 1.14.14.158)

Genes (8): CAL_G001645, CAL_G016682, CAL_G010763, CAL_G014309, CAL_G008388, CAL_G011115, CAL_G001425, CAL_G018529

Pathway name: superpathway of carotenoid biosynthesis in plants

Identifier: CAROTENOID-PWY
Pathway class: Carotenoid Biosynthesis
Sub-pathways: violaxanthin, antheraxanthin and zeaxanthin interconversion; trans-lycopene biosynthesis II (oxygenic phototrophs and green sulfur bacteria); zeaxanthin biosynthesis
Linked pathways: geranylgeranyl diphosphate -> geranylgeranyl diphosphate biosynthesis; δ-carotene -> lactucaxanthin biosynthesis; trans-neoxanthin -> abscisic acid biosynthesis
Evidence in the reference record: computational

Summary (from the reference record of this pathway):
General information: Carotenoids with cyclic ends are integral constituents of plants, algae and cyanobacteria photosynthetic reaction centers. Animals, including humans, cannot synthesize carotenoids, although they are an essential source of retinoids and vitamin A. These isoprenoids pigments are lipid-soluble and are involved in a variety of functions including: protection against photooxidative stress through energy-dissipation of excess light absorbed by the antenna pigments; light-harvest for photosynthesis; the prominent lutein, as well as zeaxanthin, are involved in the reduction of cataract and macular degeneration; others are exploited as coloring agents in flowers and fruits to attract pollinators (and in industry as food colorant) and agents of seed dispersal; finally they are precursors for the plant growth hormone abscisic acid and vitamin A (for a succinct review of the applications of carotenoids, see [PMID 15012246]). Carotenoids are C40 isoprenoids which consist of eight isoprene units and can be divided in two major groups: carotene and xanthophylls. Carotenes are linear or cyclized hydrocarbons such as lycopene, α-carotene and β-carotene. Xanthophylls are oxygenated derivatives (epoxy, keto or hydroxyl groups) of carotenes; for example: lutein, zeaxanthin. The carotenoid composition varies from species to species; the concentration and composition of xanthophylls are affected by light intensity and the accumulation of specific carotenoids in fruit and flower chromoplasts is a highly, developmentally regulated process [PMID 12232210, 8485401]. Important carotenoids variations are observed during fruit ripening (for review, see [PMID 10205893]). Higher plant chloroplasts typically accumulate lutein, β-carotene, violaxanthin and neoxanthin in the thylakoid membrane-bound photosystems [PMID 1885603]. β-Carotene is generally found in the reaction center where it plays a critical photoprotective role by quenching triplet chlorophyll and singlet oxygen, and can undergo rapid degradation during photooxidation. Adjacent to the reaction centers, in the core complex proteins, β-carotene and lutein can be found [PMID 1885603, 8444169]. Finally, the surrounding antenna complexes contain xanthophylls (lutein, violaxanthin and neoxanthin) [PMID 1885603, 8444169]. In the chromoplasts of ripening fruits and flower petals, and in the chloroplasts of senescing leaves, the carotenoids are found in membranes or in oil bodies or other structures within the stroma. This pathway: The carotenoid pigments are synthesized in the plastids of plants where it is derived from the pathways of isoprenoid biosynthesis (for review, see [PMID 15012246]). More specifically, the first committed step of carotenoid biosynthesis is that of the formation of phytoene from geranylgeranyl diphosphate, obtained from the superpathway of geranylgeranyl diphosphate biosynthesis II (via MEP). This conversion is in fact a two-step reaction catalyzed by the enzyme phytoene synthase. Phytoene then undergoes a series of four desaturation reactions leading to the formation of all-trans-lycopene via all-trans phytofluene, all-trans-ζ-carotene, all-trans neurosporene. Although the desaturation steps use all-trans compounds in bacteria, plants accumulate small amounts of cis-carotenes indicative of additional cis-to-trans isomerization steps (see note below). An important branch-point in the biosynthesis of carotenoids lies in the cyclization of the linear, pink all-trans-lycopene into carotenes with all-β-, all-ε- or mixed β and ε rings. Carotenoids with two ε rings are, however, rarely observed in plants and algae, and, when detected, are usually found in trace amounts; lettuce is a rare example of plants known to accumulate substantial amounts of bicyclic ε ring carotenoids (see lactucaxanthin biosynthesis). The cyclization reaction are catalyzed by lycopene β- or ε-cyclases. These cyclases all share an amino acid sequence signature that is conserved in those enzymes and binds dinucleotides such as FAD and NADP [PMID 8837512], but otherwise share little resemblance. The formation of α-carotene from lycopene is likely to proceed by the addition of a β-ring to δ-carotene. The alternative route (addition of an ε-ring to γ-carotene) appears unlikely as the ε-cyclase does not seem to be able to add a second ε ring to the monocyclic δ-carotene [PMID 8837512]. Finally, the carotenes are oxygenated in various ways (hydroxylation, epoxydation, de-epoxidation) to form xanthophylls which comprise most of the carotenoid pigments in the thylakoid membrane of plants. Hydroxylations play an important role in the oxygenation of carotenes and are catalyzed by hydroxylases acting specifically onto β or ε rings. It has been postulated that the regulation of ε-cyclase, possibly through control of gene expression, determines xanthophylls composition in leaves and other plant tissues, since its products (δ-carotene) is destined to the α-carotene branch [PMID 10205893]. In photosynthetic tissues, carotenoids generally occur as their stable trans configuration. For neoxanthin, however, it would appear that the 9'-cis isomer: 9'-cis-neoxanthin, is favored in photosynthetic tissues, while trans-neoxanthin preferentially accumulates in non-photosynthetic plant tissues or plants grown in the dark or under low light conditions [PMID 11029576]. It has been postulated that a Δ9'-neoxanthin isomerase may exist in spinach [PMID 10725601]; moreover, while both isomers were detected during the characterization of the tomato neoxanthin synthase, the authors deemed the isomerization unlikely to be due to the activity of the enzyme per se [PMID 11029576]. Important note on cis-to-trans isomerization for plants carotenoid biosynthesis: The carotenoid biosynthesis pathway is shown here with all its compounds in their trans configuration. Recent data suggests, however, that carotenoid biosynthesis in plants proceeds via the cis-to-trans isomerization of various carotenes during the desaturation process [PMID 11884678, 11884677, 15557094]. A number of plant enzyme with carotenoid isomerase activity have been described that can catalyze various cis-to-trans isomerization reactions exemplified by: prolycopene => all-trans-lycopene.
